Organism: Eucalyptus grandis
Source: MapMan bin assignment (PLAZA 5.0)

Complex (12):
Eucgr.G01717, LOC104423125, LOC104453369, LOC104450680, LOC104453363, LOC104444810, LOC104449859, LOC104441236, LOC104452636, LOC104449990, LOC104445809, LOC104418829

MapMan bin: Vesicle trafficking > Golgi-ER retrograde trafficking > Coat protein I (COPI) coatomer machinery
Identifier: 22.2.1
Parent bin: Vesicle trafficking > Golgi-ER retrograde trafficking
Child terms with annotated genes: Vesicle trafficking > Golgi-ER retrograde trafficking > Coat protein I (COPI) coatomer machinery > coat protein complex (12)
